1-deoxy-D-xylulose 5-phosphate biosynthesis in Micromonospora taraxaci

Class: Metabolic intermediate biosynthesis. Proteins placed by automatic annotation (unreviewed entries).

Sub-pathway: 1-deoxy-D-xylulose 5-phosphate from D-glyceraldehyde 3-phosphate and pyruvate
Step 1 of 1: 1-deoxy-D-xylulose-5-phosphate synthase (EC 2.2.1.7). Genes: dxs (FHU34_115284, A0A561W7N6)
  D-glyceraldehyde 3-phosphate + pyruvate + H(+) = 1-deoxy-D-xylulose 5-phosphate + CO2 [RHEA:12605]
